# Glycolysis / Gluconeogenesis - Aminithiophilus ramosus
KEGG pathway aram00010
Organism: Aminithiophilus ramosus (Prokaryotes > Bacteria > Synergistota > Aminithiophilus)
Projected from a reference pathway through KEGG orthologs, so not all of it need apply to this organism.
Class: Metabolism > Carbohydrate metabolism

[Glycolysis (Embden-Meyerhof pathway), glucose => pyruvate (module M00001, complete in this genome)]
Step 1: alpha-D-Glucose => alpha-D-Glucose 6-phosphate. ATP + alpha-D-Glucose <=> ADP + alpha-D-Glucose 6-phosphate (R01786, EC 2.7.1.2). Catalysed by glucokinase: KAR29_00075.
Step 2: alpha-D-Glucose 6-phosphate <=> D-Fructose 6-phosphate (R13199, EC 5.3.1.9). Catalysed by glucose-6-phosphate isomerase: KAR29_08350.
Step 3: D-Fructose 6-phosphate => D-Fructose 1,6-bisphosphate. ATP + D-Fructose 6-phosphate <=> ADP + D-Fructose 1,6-bisphosphate (R00756, EC 2.7.1.11). Catalysed by 6-phosphofructokinase 1: pfkA (KAR29_09535).
Step 4: D-Fructose 1,6-bisphosphate <=> Glycerone phosphate + D-Glyceraldehyde 3-phosphate (R01068, EC 4.1.2.13). Catalysed by fructose-bisphosphate aldolase, class II: KAR29_05170; fructose-bisphosphate aldolase, class I: KAR29_08415.
Step 5: Glycerone phosphate <=> D-Glyceraldehyde 3-phosphate. D-Glyceraldehyde 3-phosphate <=> Glycerone phosphate (R01015, EC 5.3.1.1). Catalysed by triosephosphate isomerase (TIM): KAR29_06795.
Step 6: D-Glyceraldehyde 3-phosphate <=> 3-Phospho-D-glyceroyl phosphate. D-Glyceraldehyde 3-phosphate + Orthophosphate + NAD+ <=> 3-Phospho-D-glyceroyl phosphate + NADH + H+ (R01061, EC 1.2.1.12). Catalysed by glyceraldehyde 3-phosphate dehydrogenase (phosphorylating): gap (KAR29_06785).
Step 7: 3-Phospho-D-glyceroyl phosphate <=> 3-Phospho-D-glycerate. ATP + 3-Phospho-D-glycerate <=> ADP + 3-Phospho-D-glyceroyl phosphate (R01512, EC 2.7.2.3). Catalysed by phosphoglycerate kinase: KAR29_06790.
Step 8: 3-Phospho-D-glycerate <=> 2-Phospho-D-glycerate. 2-Phospho-D-glycerate <=> 3-Phospho-D-glycerate (R01518, EC 5.4.2.11, 5.4.2.12). Catalysed by 2,3-bisphosphoglycerate-dependent phosphoglycerate mutase: gpmA (KAR29_13520); 2,3-bisphosphoglycerate-independent phosphoglycerate mutase: KAR29_06240.
Step 9: 2-Phospho-D-glycerate <=> Phosphoenolpyruvate. 2-Phospho-D-glycerate <=> Phosphoenolpyruvate + H2O (R00658, EC 4.2.1.11). Catalysed by enolase 1/2/3: eno (KAR29_09340), eno (KAR29_13680).
Step 10: Phosphoenolpyruvate => Pyruvate. ATP + Pyruvate <=> ADP + Phosphoenolpyruvate (R00200, EC 2.7.1.40). Catalysed by pyruvate kinase: pyk (KAR29_07795).

[Gluconeogenesis, oxaloacetate => fructose-6P (module M00003, complete in this genome)]
Step 1: Oxaloacetate => Phosphoenolpyruvate. ATP + Oxaloacetate <=> ADP + Phosphoenolpyruvate + CO2 (R00341, EC 4.1.1.49). Catalysed by phosphoenolpyruvate carboxykinase (ATP): KAR29_00400.
Step 2: Phosphoenolpyruvate <=> 2-Phospho-D-glycerate. Reaction R00658 (eno), as in step 9 of module M00001.
Step 3: 2-Phospho-D-glycerate <=> 3-Phospho-D-glycerate. Reaction R01518 (gpmA, KAR29_06240), as in step 8 of module M00001.
Step 4: 3-Phospho-D-glycerate <=> 3-Phospho-D-glyceroyl phosphate. Reaction R01512 (KAR29_06790), as in step 7 of module M00001.
Step 5: 3-Phospho-D-glyceroyl phosphate <=> D-Glyceraldehyde 3-phosphate. Reaction R01061 (gap), as in step 6 of module M00001.
Step 6: D-Glyceraldehyde 3-phosphate <=> Glycerone phosphate. Reaction R01015 (KAR29_06795), as in step 5 of module M00001.
Step 7: Glycerone phosphate + D-Glyceraldehyde 3-phosphate <=> D-Fructose 1,6-bisphosphate. Reaction R01068 (KAR29_05170, KAR29_08415), as in step 4 of module M00001.
Step 8: D-Fructose 1,6-bisphosphate => D-Fructose 6-phosphate. D-Fructose 1,6-bisphosphate + H2O <=> D-Fructose 6-phosphate + Orthophosphate (R00762, EC 3.1.3.11). Catalysed by fructose-1,6-bisphosphatase II: glpX (KAR29_02960).

[Further reactions]
Pyruvate <=> Acetyl-CoA. 2 Reduced ferredoxin + Acetyl-CoA + CO2 + 2 H+ <=> 2 Oxidized ferredoxin + Pyruvate + CoA (R01196, EC 1.2.7.1, 1.2.7.11). Catalysed by 2-oxoglutarate/2-oxoacid ferredoxin oxidoreductase subunit alpha: KAR29_04575, KAR29_06570, vorB (KAR29_07435); 2-oxoglutarate/2-oxoacid ferredoxin oxidoreductase subunit beta: KAR29_04570, KAR29_06575, KAR29_07430; pyruvate-ferredoxin/flavodoxin oxidoreductase: nifJ (KAR29_10210), nifJ (KAR29_04055).
beta-D-Glucose => beta-D-Glucose 6-phosphate. ATP + beta-D-Glucose <=> ADP + beta-D-Glucose 6-phosphate (R01600, EC 2.7.1.2). Catalysed by glucokinase: KAR29_00075.
alpha-D-Glucose 6-phosphate <=> beta-D-Glucose 6-phosphate (R02739, EC 5.3.1.9). Catalysed by glucose-6-phosphate isomerase: KAR29_08350.
alpha-D-Glucose 6-phosphate <=> beta-D-Fructose 6-phosphate (R02740, EC 5.3.1.9). Catalysed by glucose-6-phosphate isomerase: KAR29_08350.
Pyruvate <=> Phosphoenolpyruvate. ATP + Pyruvate + Orthophosphate <=> AMP + Phosphoenolpyruvate + Diphosphate (R00206, EC 2.7.9.1). Catalysed by pyruvate, orthophosphate dikinase: KAR29_07640.
Ethanol <=> Acetaldehyde. Ethanol + NAD+ <=> Acetaldehyde + NADH + H+ (R00754, EC 1.1.1.1). Catalysed by alcohol dehydrogenase: KAR29_12090.
D-Glucose 1-phosphate <=> alpha-D-Glucose 6-phosphate (R00959, EC 5.4.2.2). Catalysed by phosphomannomutase / phosphoglucomutase: KAR29_11630.
D-Glucose => alpha-D-Glucose 6-phosphate. Protein N(pi)-phospho-L-histidine + D-Glucose <=> Protein histidine + alpha-D-Glucose 6-phosphate (R02738, EC 2.7.1.199). Catalysed by sugar PTS system EIIA component: KAR29_13835.
Salicin => Salicin 6-phosphate. Protein N(pi)-phospho-L-histidine + Salicin <=> Protein histidine + Salicin 6-phosphate (R04394, EC 2.7.1.-). Catalysed by sugar PTS system EIIA component: KAR29_13835.
Arbutin => Arbutin 6-phosphate. Protein N(pi)-phospho-L-histidine + Arbutin <=> Protein histidine + Arbutin 6-phosphate (R05132, EC 2.7.1.-). Catalysed by sugar PTS system EIIA component: KAR29_13835.

[Modules complete in this genome]
Glycolysis, core module involving three-carbon compounds (M00002)
Gluconeogenesis, oxaloacetate => fructose-6P (M00003)
Glycolysis (Embden-Meyerhof pathway), glucose => pyruvate (M00001)
Pyruvate oxidation, pyruvate => acetyl-CoA (M00307)
